Pyrimidine Metabolism (SMP0456173)

Organism: Bacteroides intestinalis
Category: Metabolite Pathway / Metabolic
Propagated by homology from SMP0000959

Reactions among these elements
1. dUMP + 5,10-methenyltetrahydrofolate mono-L-glutamate => Dihydrofolic acid + 5-Thymidylic acid; catalyst: thymidylate synthase
2. 5-Thymidylic acid + Adenosine triphosphate <=> dTDP + Adenosine diphosphate; catalyst: Thymidylate synthase
3. Adenosine triphosphate + dTDP => Adenosine diphosphate + Thymidine 5'-triphosphate; catalyst: nucleoside diphosphate kinase
4. dUMP + Adenosine triphosphate <=> dUDP + Adenosine diphosphate; catalyst: Thymidylate synthase
5. dUDP + Adenosine triphosphate => Adenosine diphosphate + Deoxyuridine triphosphate; catalyst: nucleoside diphosphate kinase
6. dCDP + Adenosine triphosphate => Adenosine diphosphate + dCTP; catalyst: nucleoside diphosphate kinase
7. L-Aspartic acid => N-carbamoyl-L-aspartate; catalyst: aspartate carbamoyltransferase
8. Carbamoyl phosphate + L-Aspartic acid => N-Carbamoyl-L-aspartate + Phosphate; catalyst: Aspartate carbamoyltransferase
9. Orotic acid + Phosphoribosyl pyrophosphate => Pyrophosphate + Orotidylic acid; catalyst: orotate phosphoribosyltransferase
10. Uridine 5'-diphosphate + Adenosine triphosphate => Uridine triphosphate + Adenosine diphosphate; catalyst: nucleoside diphosphate kinase
11. Uridine triphosphate + L-Glutamine + Water + Adenosine triphosphate => Adenosine diphosphate + Hydrogen Ion + Phosphate + L-Glutamic acid + Cytidine triphosphate; catalyst: CTP synthase
12. Uridine 5'-monophosphate + Adenosine triphosphate <=> Uridine 5'-diphosphate + Adenosine diphosphate; catalyst: Uridylate kinase

Proteins
Aspartate carbamoyltransferase regulatory chain; Tetraacyldisaccharide 4'-kinase; Uridylate kinase; Nucleoside diphosphate kinase; CTP synthase; Ribonucleoside-diphosphate reductase subunit beta; Ribonucleoside-diphosphate reductase; Anaerobic ribonucleoside-triphosphate reductase; Dihydroorotate dehydrogenase (quinone); Thymidylate synthase; Orotate phosphoribosyltransferase; Deoxyuridine 5'-triphosphate nucleotidohydrolase

Genes in the diagram
DW712_02690, HMPREF2531_03966, HMPREF2531_03965, HMPREF2531_02797

Compounds and other labels in the diagram
4,5-Dihydroorotic acid; 4Fe-4S; 5,10-methenyltetrahydrofolate mono-L-glutamate; 5-Thymidylic acid; Adenosine diphosphate; Adenosine triphosphate; Ammonium; an oxidized flavodoxin; an oxidized NrdH glutaredoxin-like protein; a reduced flavodoxin; a reduced NrdH glutaredoxin-like protein; Carbamoyl phosphate; Carbon dioxide; Cytidine triphosphate; Deoxyuridine triphosphate; Dihydrofolic acid; Flavin Mononucleotide; Guanosine triphosphate; Hydrogen carbonate; Hydrogen Ion; L-Aspartic acid;  L-Glutamate; L-Glutamic acid; L-Glutamine; Magnesium; N-carbamoyl-L-aspartate; orotate phosphoribosyltransferase; Orotic acid; Orotidylic acid; oxidized thioredoxin ; Phosphate; Phosphoribosyl pyrophosphate; Potassium; Protein; Pyrophosphate; reduced thioredoxin; Thymidine 5'-triphosphate; Ubiquinol-1; Ubiquinone-1; Uridine 5'-diphosphate; Uridine 5'-monophosphate; Uridine triphosphate; Water; Zinc (II) ion

Summary
The metabolism of pyrimidines begins with L-glutamine interacting with water molecule and a hydrogen carbonate through an ATP driven carbamoyl phosphate synthetase resulting in a hydrogen ion, an ADP, a phosphate, an L-glutamic acid and a carbamoyl phosphate. The latter compound interacts with an L-aspartic acid through a aspartate transcarbamylase resulting in a phosphate, a hydrogen ion and a N-carbamoyl-L-aspartate. The latter compound interacts with a hydrogen ion through a dihydroorotase resulting in the release of a water molecule and a 4,5-dihydroorotic acid. This compound interacts with an ubiquinone-1 through a dihydroorotate dehydrogenase, type 2 resulting in a release of an ubiquinol-1 and an orotic acid. The orotic acid then interacts with a phosphoribosyl pyrophosphate through a orotate phosphoribosyltransferase resulting in a pyrophosphate and an orotidylic acid. The latter compound then interacts with a hydrogen ion through an orotidine-5 '-phosphate decarboxylase, resulting in an release of carbon dioxide and an Uridine 5' monophosphate. The Uridine 5' monophosphate process to get phosphorylated by an ATP driven UMP kinase resulting in the release of an ADP and an Uridine 5--diphosphate. Uridine 5-diphosphate can be metabolized in multiple ways in order to produce a Deoxyuridine triphosphate. 1.-Uridine 5-diphosphate interacts with a reduced thioredoxin through a ribonucleoside diphosphate reductase 1 resulting in the release of a water molecule and an oxidized thioredoxin and an dUDP. The dUDP is then phosphorylated by an ATP through a nucleoside diphosphate kinase resulting in the release of an ADP and a DeoxyUridine triphosphate. 2.-Uridine 5-diphosphate interacts with a reduced NrdH glutaredoxin-like protein through a Ribonucleoside-diphosphate reductase 1 resulting in a release of a water molecule, an oxidized NrdH glutaredoxin-like protein and a dUDP. The dUDP is then phosphorylated by an ATP through a nucleoside diphosphate kinase resulting in the release of an ADP and a DeoxyUridine triphosphate. 3.-Uridine 5-diphosphate is phosphorylated by an ATP-driven nucleoside diphosphate kinase resulting in an ADP and an Uridinetriphosphate. The latter compound interacts with a reduced flavodoxin through ribonucleoside-triphosphate reductase resulting in the release of an oxidized flavodoxin, a water molecule and a Deoxyuridine triphosphate 4.-Uridine 5-diphosphate is phosphorylated by an ATP-driven nucleoside diphosphate kinase resulting in an ADP and an Uridinetriphosphate The uridine triphosphate interacts with a L-glutamine and a water molecule through an ATP driven CTP synthase resulting in an ADP, a phosphate, a hydrogen ion, an L-glutamic acid and a cytidine triphosphate. The cytidine triphosphate interacts with a reduced flavodoxin through a ribonucleoside-triphosphate reductase resulting in the release of a water molecule, an oxidized flavodoxin and a dCTP. The dCTP interacts with a water molecule and a hydrogen ion through a dCTP deaminase resulting in a release of an ammonium molecule and a Deoxyuridine triphosphate. 5.-Uridine 5-diphosphate is phosphorylated by an ATP-driven nucleoside diphosphate kinase resulting in an ADP and an Uridinetriphosphate The uridine triphosphate interacts with a L-glutamine and a water molecule through an ATP driven CTP synthase resulting in an ADP, a phosphate, a hydrogen ion, an L-glutamic acid and a cytidine triphosphate. The cytidine triphosphate then interacts spontaneously with a water molecule resulting in the release of a phosphate, a hydrogen ion and a CDP. The CDP then interacts with a reduced NrdH glutaredoxin-like protein through a ribonucleoside-diphosphate reductase 2 resulting in the release of a water molecule, an oxidized NrdH glutaredoxin-like protein and a dCDP. The dCDP is then phosphorylated through an ATP driven nucleoside diphosphate kinase resulting in an ADP and a dCTP. The dCTP interacts with a water molecule and a hydrogen ion through a dCTP deaminase resulting in a release of an ammonium molecule and a Deoxyuridine triphosphate. 6.-Uridine 5-diphosphate is phosphorylated by an ATP-driven nucleoside diphosphate kinase resulting in an ADP and an Uridinetriphosphate The uridine triphosphate interacts with a L-glutamine and a water molecule through an ATP driven CTP synthase resulting in an ADP, a phosphate, a hydrogen ion, an L-glutamic acid and a cytidine triphosphate. The cytidine triphosphate then interacts spontaneously with a water molecule resulting in the release of a phosphate, a hydrogen ion and a CDP. The CDP interacts with a reduced thioredoxin through a ribonucleoside diphosphate reductase 1 resulting in a release of a water molecule, an oxidized thioredoxin and a dCDP. The dCDP is then phosphorylated through an ATP driven nucleoside diphosphate kinase resulting in an ADP and a dCTP. The dCTP interacts with a water molecule and a hydrogen ion through a dCTP deaminase resulting in a release of an ammonium molecule and a Deoxyuridine triphosphate. The deoxyuridine triphosphate then interacts with a water molecule through a nucleoside triphosphate pyrophosphohydrolase resulting in a release of a hydrogen ion, a phosphate and a dUMP. The dUMP then interacts with a methenyltetrahydrofolate through a thymidylate synthase resulting in a dihydrofolic acid and a 5-thymidylic acid. Then 5-thymidylic acid is then phosphorylated through a nucleoside diphosphate kinase resulting in the release of an ADP and thymidine 5'-triphosphate.